# Pentose phosphate pathway - Caulobacter henricii
KEGG pathway chq00030
Organism: Caulobacter henricii (Prokaryotes > Bacteria > Alphaproteobacteria > Caulobacter)
The steps and any description are KEGG's general ones. This genome's genes are matched to them by orthology.
Class: Metabolism > Carbohydrate metabolism

[Pentose phosphate pathway, non-oxidative phase, fructose-6P => ribose-5P (module M00007, complete in this genome)]
Step 1: D-Fructose 6-phosphate + D-Glyceraldehyde 3-phosphate <=> D-Erythrose 4-phosphate + D-Xylulose 5-phosphate (R01067, EC 2.2.1.1). Catalysed by transketolase: AQ619_17355.
Step 2: D-Erythrose 4-phosphate + D-Fructose 6-phosphate <=> Sedoheptulose 7-phosphate + D-Glyceraldehyde 3-phosphate. Sedoheptulose 7-phosphate + D-Glyceraldehyde 3-phosphate <=> D-Erythrose 4-phosphate + D-Fructose 6-phosphate (R08575, EC 2.2.1.2). Catalysed by transaldolase: AQ619_17385.
Step 3: Sedoheptulose 7-phosphate + D-Glyceraldehyde 3-phosphate <=> D-Ribose 5-phosphate + D-Xylulose 5-phosphate (R01641, EC 2.2.1.1). Catalysed by transketolase: AQ619_17355.
Step 4: D-Xylulose 5-phosphate <=> D-Ribulose 5-phosphate. D-Ribulose 5-phosphate <=> D-Xylulose 5-phosphate (R01529, EC 5.1.3.1). Catalysed by ribulose-phosphate 3-epimerase: AQ619_16625.
Step 5: D-Ribulose 5-phosphate <=> D-Ribose 5-phosphate. D-Ribose 5-phosphate <=> D-Ribulose 5-phosphate (R01056, EC 5.3.1.6). Catalysed by ribose 5-phosphate isomerase A: AQ619_05875.

[Entner-Doudoroff pathway, glucose-6P => glyceraldehyde-3P + pyruvate (module M00008, complete in this genome)]
Step 1: beta-D-Glucose 6-phosphate => D-Glucono-1,5-lactone 6-phosphate. beta-D-Glucose 6-phosphate + NADP+ <=> D-Glucono-1,5-lactone 6-phosphate + NADPH + H+ (R02736, EC 1.1.1.363, 1.1.1.49). Catalysed by glucose-6-phosphate 1-dehydrogenase: AQ619_11595.
Step 2: D-Glucono-1,5-lactone 6-phosphate => 6-Phospho-D-gluconate. D-Glucono-1,5-lactone 6-phosphate + H2O <=> 6-Phospho-D-gluconate (R02035, EC 3.1.1.31). Catalysed by 6-phosphogluconolactonase: AQ619_11590.
Step 3: 6-Phospho-D-gluconate => 2-Dehydro-3-deoxy-6-phospho-D-gluconate. 6-Phospho-D-gluconate <=> 2-Dehydro-3-deoxy-6-phospho-D-gluconate + H2O (R02036, EC 4.2.1.12). Catalysed by phosphogluconate dehydratase: AQ619_11585.
Step 4: 2-Dehydro-3-deoxy-6-phospho-D-gluconate <=> D-Glyceraldehyde 3-phosphate + Pyruvate (R05605, EC 4.1.2.14). Catalysed by 2-dehydro-3-deoxyphosphogluconate aldolase / (4S)-4-hydroxy-2-oxoglutarate aldolase: AQ619_07520.

[Pentose phosphate pathway (Pentose phosphate cycle) (module M00004, partly present)]
Step 1: beta-D-Glucose 6-phosphate => D-Glucono-1,5-lactone 6-phosphate. Reaction R02736 (AQ619_11595), as in step 1 of module M00008. Alternatively: beta-D-Glucose 6-phosphate + NAD+ <=> D-Glucono-1,5-lactone 6-phosphate + NADH + H+ (R10907, EC 1.1.1.363). Catalysed by glucose-6-phosphate 1-dehydrogenase: AQ619_11595.
Step 2: D-Glucono-1,5-lactone 6-phosphate => 6-Phospho-D-gluconate. Reaction R02035 (AQ619_11590), as in step 2 of module M00008.
Step 3: 6-Phospho-D-gluconate => D-Ribulose 5-phosphate. Reaction R01528 or R10221. No gene is listed for this step.
Step 4: D-Ribulose 5-phosphate <=> D-Xylulose 5-phosphate. Reaction R01529 (AQ619_16625), as in step 4 of module M00007.
Step 5: From the product of step 3: D-Ribulose 5-phosphate <=> D-Ribose 5-phosphate. Reaction R01056 (AQ619_05875), as in step 5 of module M00007.
Step 6: D-Ribose 5-phosphate + D-Xylulose 5-phosphate <=> Sedoheptulose 7-phosphate + D-Glyceraldehyde 3-phosphate. Reaction R01641 (AQ619_17355), as in step 3 of module M00007.
Step 7: Sedoheptulose 7-phosphate + D-Glyceraldehyde 3-phosphate <=> D-Erythrose 4-phosphate + D-Fructose 6-phosphate. Reaction R08575 (AQ619_17385), as in step 2 of module M00007.
Step 8: D-Erythrose 4-phosphate + D-Xylulose 5-phosphate <=> D-Fructose 6-phosphate + D-Glyceraldehyde 3-phosphate. Reaction R01067 (AQ619_17355), as in step 1 of module M00007.
Step 9: D-Fructose 6-phosphate <=> alpha-D-Glucose 6-phosphate. alpha-D-Glucose 6-phosphate <=> D-Fructose 6-phosphate (R13199, EC 5.3.1.9). Catalysed by glucose-6-phosphate isomerase: AQ619_00945.
Step 10: alpha-D-Glucose 6-phosphate <=> beta-D-Glucose 6-phosphate (R02739, EC 5.3.1.9). Catalysed by glucose-6-phosphate isomerase: AQ619_00945.

[Further reactions]
  D-Fructose 1,6-bisphosphate <=> D-Glyceraldehyde 3-phosphate. D-Fructose 1,6-bisphosphate <=> Glycerone phosphate + D-Glyceraldehyde 3-phosphate (R01068, EC 4.1.2.13). Catalysed by fructose-bisphosphate aldolase, class II: AQ619_15130.
  D-Ribose 5-phosphate <=> 5-Phospho-alpha-D-ribose 1-diphosphate. ATP + D-Ribose 5-phosphate <=> AMP + 5-Phospho-alpha-D-ribose 1-diphosphate (R01049, EC 2.7.6.1). Catalysed by ribose-phosphate pyrophosphokinase: AQ619_01820.
  2-Dehydro-3-deoxy-D-gluconate => 2-Dehydro-3-deoxy-6-phospho-D-gluconate. ATP + 2-Dehydro-3-deoxy-D-gluconate <=> ADP + 2-Dehydro-3-deoxy-6-phospho-D-gluconate (R01541, EC 2.7.1.45). Catalysed by 2-dehydro-3-deoxygluconokinase: AQ619_07525, AQ619_12295.
  D-Fructose 1,6-bisphosphate => D-Fructose 6-phosphate. D-Fructose 1,6-bisphosphate + H2O <=> D-Fructose 6-phosphate + Orthophosphate (R00762, EC 3.1.3.11). Catalysed by fructose-1,6-bisphosphatase I: AQ619_09830; fructose-1,6-bisphosphatase II / sedoheptulose-1,7-bisphosphatase: glpX (AQ619_09835).
  alpha-D-Glucose 6-phosphate <=> beta-D-Fructose 6-phosphate (R02740, EC 5.3.1.9). Catalysed by glucose-6-phosphate isomerase: AQ619_00945.
  D-Glucono-1,5-lactone => D-Gluconic acid. D-Glucono-1,5-lactone + H2O <=> D-Gluconic acid (R01519, EC 3.1.1.17). Catalysed by gluconolactonase: AQ619_10205, AQ619_11955.
  D-Ribose <=> D-Ribose 5-phosphate. ATP + D-Ribose <=> ADP + D-Ribose 5-phosphate (R01051, EC 2.7.1.15). Catalysed by ribokinase: AQ619_12865.
  alpha-D-Ribose 1-phosphate <=> D-Ribose 5-phosphate (R01057, EC 5.4.2.2). Catalysed by phosphoglucomutase: AQ619_16725; phosphomannomutase / phosphoglucomutase: AQ619_11050.
  Deoxyribose <=> 2-Deoxy-D-ribose 5-phosphate. 2-Deoxy-D-ribose 5-phosphate + ADP <=> Deoxyribose + ATP (R02750, EC 2.7.1.15). Catalysed by ribokinase: AQ619_12865.

[Modules complete in this genome]
  Glucuronate degradation, glucuronate => pyruvate + glyceraldehyde-3P (M00061)
  PRPP biosynthesis, ribose-5P => PRPP (M00005)
  Pentose phosphate pathway, non-oxidative phase, fructose-6P => ribose-5P (M00007)
  Entner-Doudoroff pathway, glucose-6P => glyceraldehyde-3P + pyruvate (M00008)
